Phosphatidylethanolamine biosynthesis in Mycobacterium arosiense ATCC BAA-1401 = DSM 45069

Class: Phospholipid metabolism. Proteins placed by automatic annotation (unreviewed entries).

Sub-pathway: phosphatidylethanolamine from CDP-diacylglycerol
Step 2 of 2: phosphatidylserine decarboxylase (EC 4.1.1.65). Genes: psd (BST14_22050, A0A1W9Z910)
  a 1,2-diacyl-sn-glycero-3-phospho-L-serine + H(+) = a 1,2-diacyl-sn-glycero-3-phosphoethanolamine + CO2 [RHEA:20828]
